A KEGG organism pathway
Organism: Corynebacterium callunae (Prokaryotes > Bacteria > Actinomycetota > Corynebacterium)
The steps and any description are KEGG's general ones. This genome's genes are matched to them by orthology.

[Genes]
  H924_01245: endonuclease III protein [K10773; EC 3.2.2.-, 4.2.99.18]
  H924_06130: uracil-DNA glycosylase [K03648; EC 3.2.2.27]
  H924_11225: A/G-specific adenine glycosylase [K03575; EC 3.2.2.31]
  H924_00690: 3-methyladenine DNA glycosylase [K03652; EC 3.2.2.21]
  H924_08730: formamidopyrimidine/5-formyluracil/5-hydroxymethyluracil DNA glycosylase [K10563; EC 3.2.2.23, 4.2.99.18]
  H924_12580: formamidopyrimidine-DNA glycosylase [K10563; EC 3.2.2.23, 4.2.99.18]
  H924_04065: endonuclease VIII [K05522; EC 3.2.2.-, 4.2.99.18]
  H924_11905: hypothetical protein [K01246; EC 3.2.2.20]
  H924_03105: exodeoxyribonuclease [K01142; EC 3.1.11.2]
  H924_11580: hypothetical protein [K01142; EC 3.1.11.2]
  H924_06225: DNA polymerase I [K02335; EC 2.7.7.7]
  ligA (H924_05755): NAD-dependent DNA ligase LigA [K01972; EC 6.5.1.2]

The pathway described above: Base excision repair - Corynebacterium callunae
KEGG pathway ccn03410
Class: Genetic Information Processing > Replication and repair
